Organism: Maylandia zebra. Proteins placed by automatic annotation (unreviewed entries).

Sub-pathway: pyridoxal 5'-phosphate from pyridoxal
Step 1 of 1: pyridoxal kinase (EC 2.7.1.35). Genes: ENSMZEG00005012329.1 (A0A3P9C2V1), ENSMZEG00005027258.1 (A0A3P9DQH1)
  pyridoxal + ATP = pyridoxal 5'-phosphate + ADP + H(+) [RHEA:10224]
  pyridoxamine + ATP = pyridoxamine 5'-phosphate + ADP + H(+) [RHEA:25104]
  pyridoxine + ATP = pyridoxine 5'-phosphate + ADP + H(+) [RHEA:25108]

Not placed at a step:
Other members. Genes: ENSMZEG00005008023.1 (A0A3P9BL47), ENSMZEG00005008034.1 (A0A3P9BL80)

Pathway: pyridoxal 5'-phosphate salvage (cofactor metabolism) in Maylandia zebra.
